Guanine degradation in Desulfocapsa sulfexigens DSM 10523

Class: Purine metabolism. Proteins placed by automatic annotation (unreviewed entries).

Sub-pathway: xanthine from guanine
Step 1 of 1: guanine deaminase (EC 3.5.4.3). Genes: UWK_01318 (M1NDS7)
  guanine + H2O + H(+) = xanthine + NH4(+) [RHEA:14665]
